Xylan degradation in Exophiala spinifera

Class: Glycan degradation. Proteins placed by automatic annotation (unreviewed entries).

Other members. Genes: PV08_02674 (A0A0D1YSW7), PV08_03586 (A0A0D2A2Z3)
